EMBL GEMs Bacillus vireti DSM 15602: Transport, Outer Membrane Porin
Organism: Bacillus vireti DSM 15602
87 reactions and 3 genes.
The model file names no subsystems; reactions are grouped by the subsystem or pathway that their identifiers have in BiGG, VMH, KEGG or MetaCyc, so a group may be only a fragment of its pathway.

reaction | equation | compartment | EC | gene rule | PMID
23cAMP transport via diffusion (extracellular to periplasm) | 2',3'-Cyclic AMP [extracellular space] ⇌ 2',3'-Cyclic AMP [periplasm] | several | - | - | -
23cCMP transport via diffusion (extracellular to periplasm) | 2',3'-Cyclic CMP [extracellular space] ⇌ 2',3'-Cyclic CMP [periplasm] | several | - | - | -
23cGMP transport via diffusion (extracellular to periplasm) | 2',3'-Cyclic GMP [extracellular space] ⇌ 2',3'-Cyclic GMP [periplasm] | several | - | - | -
23cUMP transport via diffusion (extracellular to periplasm) | 2',3'-Cyclic UMP [extracellular space] ⇌ 2',3'-Cyclic UMP [periplasm] | several | - | - | -
3 hydroxyphenylacetic acid transport via diffusion extracellular to periplasm | 3 Hydroxyphenylacetic acid [extracellular space] ⇌ 3 Hydroxyphenylacetic acid [periplasm] | several | - | WP_024027240.1 | -
LalaDgluMdap (tripeptide) transport via diffusion (extracellular to periplasm) | L-alanine-D-glutamate-meso-2,6-diaminoheptanedioate [extracellular space] ⇌ L-alanine-D-glutamate-meso-2,6-diaminoheptanedioate [periplasm] | several | - | - | -
LalaDgluMdapDala (pentapeptide) transport via diffusion (extracellular to periplasm) | L-alanine-D-glutamate-meso-2,6-diaminoheptanedioate-D-alanine [extracellular space] ⇌ L-alanine-D-glutamate-meso-2,6-diaminoheptanedioate-D-alanine [periplasm] | several | - | - | -
Acetate transport via diffusion (extracellular to periplasm) | Acetate [extracellular space] ⇌ Acetate [periplasm] | several | - | WP_034724427.1 | -
Agmatine transport via diffusion (extracellular to periplasm) | Agmatine [extracellular space] ⇌ Agmatine [periplasm] | several | - | - | -
L-alanine transport via diffusion (extracellular to periplasm) | L-Alanine [extracellular space] ⇌ L-Alanine [periplasm] | several | - | - | -
Allantoin transport via diffusion (extracellular to periplasm) | Allantoin [extracellular space] ⇌ Allantoin [periplasm] | several | - | - | -
GlcNAc-anhMurNAc transport via diffusion (extracellular to periplasm) | N-Acetyl-D-glucosamine(anhydrous)N-Acetylmuramic acid [extracellular space] ⇌ N-Acetyl-D-glucosamine(anhydrous)N-Acetylmuramic acid [periplasm] | several | - | - | -
L-arabinose transport via diffusion (extracellular to periplasm) | L-Arabinose [extracellular space] ⇌ L-Arabinose [periplasm] | several | - | - | -
L-arginine transport via diffusion (extracellular to periplasm) | L-Arginine [extracellular space] ⇌ L-Arginine [periplasm] | several | - | - | -
L-aspartate transport via diffusion (extracellular to periplasm) | L-Aspartate [extracellular space] ⇌ L-Aspartate [periplasm] | several | - | - | -
Beta-alanine transport via diffusion (extracellular to periplasm) | Beta-Alanine [extracellular space] ⇌ Beta-Alanine [periplasm] | several | - | - | -
Butanesulfonate transport via diffusion (extracellular to periplasm) | Butanesulfonate [extracellular space] ⇌ Butanesulfonate [periplasm] | several | - | WP_034724427.1 | -
Butyrate transport via diffusion (extracellular to periplasm) | Butyrate (n-C4:0) [extracellular space] ⇌ Butyrate (n-C4:0) [periplasm] | several | - | WP_034724427.1 | -
Calcium (Ca+2) transport via diffusion (extracellular to periplasm) | Calcium [extracellular space] ⇌ Calcium [periplasm] | several | 3.6.3.8 | WP_034724427.1 | -
Cadmium (Cd+2) transport via diffusion (extracellular to periplasm) | Cadmium [extracellular space] ⇌ Cadmium [periplasm] | several | - | WP_034724427.1 | -
Cellobiose transport transport via diffusion extracellular to periplasm | Cellobiose [extracellular space] ⇌ Cellobiose [periplasm] | several | - | WP_024027240.1 | -
Cellobiose transport via permease | Cellobiose [periplasm] → Cellobiose [cytosol] | several | - | - | -
Chloride (Cl-1) transport via diffusion (extracellular to periplasm) | Chloride [extracellular space] ⇌ Chloride [periplasm] | several | - | WP_034724427.1 | -
CO2 transport via diffusion (extracellular to periplasm) | CO2 [extracellular space] ⇌ CO2 [periplasm] | several | - | WP_034724427.1 | -
Cobalt (Co+2) transport via diffusion (extracellular to periplasm) | Co2+ [extracellular space] ⇌ Co2+ [periplasm] | several | - | WP_034724427.1 | -
L-carnitine transport via diffusion (extracellular to periplasm) | L-Carnitine [extracellular space] ⇌ L-Carnitine [periplasm] | several | - | - | -
Copper (Cu+2) transport via diffusion (extracellular to periplasm) | Cu2+ [extracellular space] ⇌ Cu2+ [periplasm] | several | - | WP_034724427.1 | -
Copper (Cu+1) transport via diffusion (extracellular to periplasm) | Cu+ [extracellular space] ⇌ Cu+ [periplasm] | several | - | WP_034724427.1 | -
D-arabinose transport via diffusion (extracellular to periplasm) | D Arabinose [extracellular space] ⇌ D Arabinose [periplasm] | several | - | WP_024027240.1 | -
Decanoate transport via diffusion (extracellular to periplasm) | Decanoate (n-C10:0) [extracellular space] ⇌ Decanoate (n-C10:0) [periplasm] | several | - | - | -
D-serine transport via diffusion (extracellular to periplasm) | D-Serine [extracellular space] ⇌ D-Serine [periplasm] | several | - | - | -
Ethanesulfonate transport via diffusion (extracellular to periplasm) | Ethanesulfonate [extracellular space] ⇌ Ethanesulfonate [periplasm] | several | - | WP_034724427.1 | -
Ethanol transport via diffusion (extracellular to periplasm) | Ethanol [extracellular space] ⇌ Ethanol [periplasm] | several | - | WP_034724427.1 | -
Iron (II) transport via diffusion (extracellular to periplasm) | Fe2+ [extracellular space] ⇌ Fe2+ [periplasm] | several | - | WP_034724427.1 | -
Iron (III) transport via diffusion (extracellular to periplasm) | Fe3+ [extracellular space] ⇌ Fe3+ [periplasm] | several | - | WP_034724427.1 | -
Formate transport via diffusion (extracellular to periplasm) | Formate [extracellular space] ⇌ Formate [periplasm] | several | - | WP_034724427.1 | -
Fructoselysine transporter via diffusion (extracellular) | Fructoselysine [extracellular space] ⇌ Fructoselysine [periplasm] | several | - | - | -
D-galactarte transport via diffusion (extracellular to periplasm) | D-Galactarate [extracellular space] ⇌ D-Galactarate [periplasm] | several | - | - | -
D-glucarate transport via diffusion (extracellular to periplasm) | D-Glucarate [extracellular space] ⇌ D-Glucarate [periplasm] | several | - | - | -
Glucose transport via diffusion (extracellular to periplasm) | D-Glucose [extracellular space] ⇌ D-Glucose [periplasm] | several | - | - | -
D-glucuronat transport via diffusion (extracellular to periplasm) | D-Glucuronate [extracellular space] ⇌ D-Glucuronate [periplasm] | several | - | WP_034724427.1 | -
Glycerol transport via diffusion (extracellular to periplasm) | Glycerol [extracellular space] ⇌ Glycerol [periplasm] | several | - | WP_034724427.1 | -
Glycine transport via diffusion (extracellular to periplasm) | Glycine [extracellular space] ⇌ Glycine [periplasm] | several | - | - | -
H2O transport via diffusion (extracellular to periplasm) | H2O [extracellular space] ⇌ H2O [periplasm] | several | - | WP_034724427.1 (can also be spontaneous) | -
Hydrogen transport via diffusion (extracellular to periplasm) | H2 [extracellular space] ⇌ H2 [periplasm] | several | - | WP_034724427.1 | -
3-hydroxycinnamic acid transport via diffusion (extracellular to periplasm) | 3-hydroxycinnamic acid [extracellular space] ⇌ 3-hydroxycinnamic acid [periplasm] | several | - | - | -
Mercury (Hg+2) transport via diffusion (extracellular to periplasm) | Hg2+ [extracellular space] ⇌ Hg2+ [periplasm] | several | - | - | -
Proton transport via diffusion (extracellular to periplasm) | H+ [extracellular space] ⇌ H+ [periplasm] | several | - | WP_034724427.1 | -
Hypoxanthine transport via diffusion (extracellular to periplasm) | Hypoxanthine [extracellular space] ⇌ Hypoxanthine [periplasm] | several | - | WP_034724427.1 | -
L-isoleucine transport via diffusion (extracellular to periplasm) | L-Isoleucine [extracellular space] ⇌ L-Isoleucine [periplasm] | several | - | WP_034724427.1 | -
Isethionate transport via diffusion (extracellular to periplasm) | Isethionic acid [extracellular space] ⇌ Isethionic acid [periplasm] | several | - | WP_034724427.1 | -
Potassium transport via diffusion (extracellular to periplasm) | Potassium [extracellular space] ⇌ Potassium [periplasm] | several | - | WP_034724427.1 | -
L-alanyl-L-glutamate transport via diffusion (extracellular to periplasm) | L-alanine-L-glutamate [extracellular space] ⇌ L-alanine-L-glutamate [periplasm] | several | - | - | -
L-leucine transport via diffusion (extracellular to periplasm) | L-Leucine [extracellular space] ⇌ L-Leucine [periplasm] | several | - | WP_034724427.1 | -
L-lysine transport via diffusion (extracellular to periplasm) | L-Lysine [extracellular space] ⇌ L-Lysine [periplasm] | several | - | WP_034724427.1 | -
2-O-alpha-mannosyl-D-glycerate transport via diffusion (extracellular to periplasm) | 2(alpha-D-Mannosyl)-D-glycerate [extracellular space] ⇌ 2(alpha-D-Mannosyl)-D-glycerate [periplasm] | several | - | - | -
Methanol transport via diffusion (extracellular to periplasm) | Methanol [extracellular space] ⇌ Methanol [periplasm] | several | - | WP_034724427.1 | -
Magnesium (Mg+2) transport via diffusion (extracellular to periplasm) | Magnesium [extracellular space] ⇌ Magnesium [periplasm] | several | - | WP_034724427.1 | -
Manganese (Mn+2) transport via diffusion (extracellular to periplasm) | Mn2+ [extracellular space] ⇌ Mn2+ [periplasm] | several | - | WP_034724427.1 | -
Methanesulfonate transport via diffusion (extracellular to periplasm) | Methanesulfonate [extracellular space] ⇌ Methanesulfonate [periplasm] | several | - | WP_034724427.1 | -
Nitrious oxide transport via diffusion (extracellular to periplasm) | Nitrous oxide [extracellular space] ⇌ Nitrous oxide [periplasm] | several | - | - | -
Sodium transport via diffusion (extracellular to periplasm) | Sodium [extracellular space] ⇌ Sodium [periplasm] | several | - | WP_034724427.1 | -
Ammonia transport via diffusion (extracellular to periplasm) | Ammonium [extracellular space] ⇌ Ammonium [periplasm] | several | - | WP_034724427.1 (can also be spontaneous) | -
Nickel transport via diffusion (extracellular to periplasm) | Nickel [extracellular space] ⇌ Nickel [periplasm] | several | - | WP_034724427.1 | -
Nitrite transport via diffusion (extracellular to periplasm) | Nitrite [extracellular space] ⇌ Nitrite [periplasm] | several | - | WP_034724427.1 | -
Nitrate transport via diffusion (extracellular to periplasm) | Nitrate [extracellular space] ⇌ Nitrate [periplasm] | several | - | WP_034724427.1 | -
Octanoate transport via diffusion (extracellular to periplasm) | Octanoate (n-C8:0) [extracellular space] ⇌ Octanoate (n-C8:0) [periplasm] | several | - | - | -
L-phenylalanine transport via diffusion (extracellular to periplasm) | L-Phenylalanine [extracellular space] ⇌ L-Phenylalanine [periplasm] | several | - | - | -
Phosphate transport via diffusion (extracellular to periplasm) | Phosphate [extracellular space] ⇌ Phosphate [periplasm] | several | - | WP_034724427.1 | -
Pantothenate transport via diffusion (extracellular to periplasm) | (R)-Pantothenate [extracellular space] ⇌ (R)-Pantothenate [periplasm] | several | - | - | -
Propionate transport via diffusion | Propionate (n-C3:0) [extracellular space] ⇌ Propionate (n-C3:0) [periplasm] | several | - | WP_034724427.1 | -
Psicoselysine transporter via diffusion (extracellular) | Psicoselysine [extracellular space] ⇌ Psicoselysine [periplasm] | several | - | - | -
Pyruvate transport via diffusion (extracellular to periplasm) | Pyruvate [extracellular space] ⇌ Pyruvate [periplasm] | several | - | WP_034724427.1 | -
Ribose transport via diffusion (extracellular to periplasm) | D-Ribose [extracellular space] ⇌ D-Ribose [periplasm] | several | - | - | -
Salicin transport transport via diffusion extracellular to periplasm | Salicin [extracellular space] ⇌ Salicin [periplasm] | several | - | WP_024027240.1 | -
L-serine transport via diffusion (extracellular to periplasm) | L-Serine [extracellular space] ⇌ L-Serine [periplasm] | several | - | - | -
Sulfate transport via diffusion (extracellular to periplasm) | Sulfate [extracellular space] ⇌ Sulfate [periplasm] | several | - | WP_034724427.1 | -
Sucrose transport transport via diffusion (extracellular to periplasm) | Sucrose [extracellular space] ⇌ Sucrose [periplasm] | several | - | - | -
Sulfoaceate transport via diffusion (extracellular to periplasm) | Sulfoacetate [extracellular space] ⇌ Sulfoacetate [periplasm] | several | - | WP_034724427.1 | -
Taurine transport via diffusion (extracellular to periplasm) | Taurine [extracellular space] ⇌ Taurine [periplasm] | several | - | WP_034724427.1 | -
L-tryptophan transport via diffusion (extracellular to periplasm) | L-Tryptophan [extracellular space] ⇌ L-Tryptophan [periplasm] | several | - | - | -
UMP transport via diffusion (extracellular to periplasm) | UMP [extracellular space] ⇌ UMP [periplasm] | several | - | - | -
Urea transport via diffusion (extracellular to periplasm) | Urea [extracellular space] ⇌ Urea [periplasm] | several | - | WP_082195748.1 | -
L-valine transport via diffusion (extracellular to periplasm) | L-Valine [extracellular space] ⇌ L-Valine [periplasm] | several | - | WP_034724427.1 | -
D-xylose transport via diffusion (extracellular to periplasm) | D-Xylose [extracellular space] ⇌ D-Xylose [periplasm] | several | - | - | -
L-xylulose transport via diffusion (extracellular to periplasm) | L-Xylulose [extracellular space] ⇌ L-Xylulose [periplasm] | several | - | - | -
Zinc (Zn+2) transport via diffusion (extracellular to periplasm) | Zinc [extracellular space] ⇌ Zinc [periplasm] | several | - | WP_034724427.1 | -

Genes: WP_024027240.1, WP_034724427.1, WP_082195748.1